Organism: Paraburkholderia dioscoreae. Proteins placed by automatic annotation (unreviewed entries).

Member: apolipoprotein N-acyltransferase (EC 2.3.1.269). Genes: lnt (PDMSB3_3745, A0A5Q4ZCU0)
  N-terminal S-1,2-diacyl-sn-glyceryl-L-cysteinyl-[lipoprotein] + a glycerophospholipid = N-acyl-S-1,2-diacyl-sn-glyceryl-L-cysteinyl-[lipoprotein] + a 2-acyl-sn-glycero-3-phospholipid + H(+) [RHEA:48228]

Pathway: lipoprotein biosynthesis (N-acyl transfer) (protein modification) in Paraburkholderia dioscoreae.
